Citric Acid Cycle in Mycetocola saprophilus NRRL B 24119
Subsystem of EMBL GEMs Mycetocola saprophilus NRRL B 24119, a genome-scale metabolic model of Mycetocola saprophilus NRRL B 24119. It holds 14 reactions and 17 genes.
The model file names no subsystems; reactions are grouped by the subsystem or pathway that their identifiers have in BiGG, VMH, KEGG or MetaCyc, so a group may be only a fragment of its pathway.

- CoA + S Succinyldihydrolipoamide => Succinyl-CoA + Dihydrolipoamide in the cytosol. Oxoglutarate dehydrogenase (dihydrolipoamide S-succinyltransferase) (EC 2.3.1.61), encoded by WP_030143600.1.
- ATP + CoA + Succinate <=> ADP + Phosphate + Succinyl-CoA in the cytosol. Succinyl-CoA synthetase (ADP-forming) (EC 6.2.1.5), encoded by WP_030148092.1 and WP_030148093.1.
- 2-Demethylmenaquinol 8 + Fumarate => 2-Demethylmenaquinone 8 + Succinate in the cytosol. Fumarate reductase (EC 1.3.99.1), encoded by WP_030149041.1 and WP_030149042.1 and WP_030149043.1 and WP_081864147.1.
- Fumarate + H2O <=> L-Malate in the cytosol. Fumarase (EC 4.2.1.2), encoded by WP_051701778.1.
- L-Malate + NAD+ <=> H+ + NADH + Oxaloacetate in the cytosol. Malate dehydrogenase (EC 1.1.1.37), encoded by WP_030147737.1 or WP_030149495.1.
- Acetyl-CoA + H2O + Oxaloacetate => Citrate + CoA + H+ in the cytosol. Citrate synthase (EC 2.3.3.3), encoded by WP_030148499.1.
- Citrate <=> Isocitrate in the cytosol. Aconitase (EC 4.2.1.3), encoded by WP_030143575.1.
- Isocitrate + NADP+ <=> 2-Oxoglutarate + CO2 + NADPH in the cytosol. Isocitrate dehydrogenase (NADP) (EC 1.1.1.42), encoded by WP_030148118.1.
- 2-Oxoglutarate + H+ => CO2 + Succinic semialdehyde in the cytosol. 2 oxoglutarate decarboxylase (EC 4.1.1.71), encoded by WP_030148906.1 or WP_030149216.1.
- Citrate => Acetate + Oxaloacetate in the cytosol. Citrate lyase (EC 4.1.3.6), encoded by WP_051701539.1.
- L-Malate + Ubiquinone-8 => Oxaloacetate + Ubiquinol-8 in the cytosol. Malate dehydrogenase (ubiquinone 8 as acceptor), encoded by WP_030149462.1.
- L-Malate + Menaquinone 8 => Menaquinol 8 + Oxaloacetate in the cytosol. Malate dehydrogenase (menaquinone 8 as acceptor), encoded by WP_030149462.1.
- Fumarate + Menaquinol 8 => Menaquinone 8 + Succinate in the cytosol. Fumarate reductase, encoded by WP_030149041.1 and WP_030149042.1 and WP_030149043.1 and WP_081864147.1.
- FADH2 + Fumarate => FAD + Succinate in the cytosol. Succinate dehydrogenase (EC 1.3.5.1), encoded by WP_030149041.1 and WP_030149042.1 and WP_030149043.1 and WP_081864147.1.

Genes: WP_030143575.1, WP_030143600.1, WP_051701539.1, WP_030148499.1, WP_030149041.1, WP_030149042.1, WP_030149043.1, WP_081864147.1, WP_051701778.1, WP_030148118.1, WP_030147737.1, WP_030149495.1, WP_030149462.1, WP_030148906.1, WP_030149216.1, WP_030148092.1, WP_030148093.1